MapMan bin: Protein homeostasis > ubiquitin-proteasome system > ubiquitin-fold protein conjugation > Cullin-based ubiquitylation complexes > CUL3-BTB E3 ubiquitin ligase complexes > BTB/POZ substrate adaptor activities > substrate adaptor (DOT3)
Species: Salvia bowleyana
Database: MapMan bin assignment (PLAZA 5.0)
Identifier: 19.2.2.8.2.2.10
Parent bin: Protein homeostasis > ubiquitin-proteasome system > ubiquitin-fold protein conjugation > Cullin-based ubiquitylation complexes > CUL3-BTB E3 ubiquitin ligase complexes > BTB/POZ substrate adaptor activities

Genes assigned to this bin (2):
- SalBow6G0164
- SalBow3G1400
